One subsystem of EMBL GEMs Streptomyces albireticuli SMD11, a genome-scale metabolic model of Streptomyces albireticuli SMD11: 3 reactions and 3 genes.
The model file names no subsystems; reactions are grouped by the subsystem or pathway that their identifiers have in BiGG, VMH, KEGG or MetaCyc, so a group may be only a fragment of its pathway.

1. Glyoxalate carboligase, EC 4.1.1.47
   2 Glyoxylate + H+ -> 2-Hydroxy-3-oxopropanoate + CO2  (cytosol)
   Genes: WP_087930329.1

2. Glycerate kinase, EC 2.7.1.31
   ATP + (R)-Glycerate -> 3-Phospho-D-glycerate + ADP + H+  (cytosol)
   Genes: WP_087925530.1

3. Glycolate dehydrogenase (NAD), EC 1.1.1.79
   Glyoxylate + H+ + NADH -> Glycolate + NAD+  (cytosol)
   Genes: WP_087929349.1

Subsystem: Glyoxylate Metabolism